Carbohydrate-active enzymes of one genome, by CAZy family (locus or protein name [GenBank protein]).
Glycoside Hydrolases (GH) in 59 proteins; GlycosylTransferases (GT) in 185 proteins; Carbohydrate Esterases (CE) in 7 proteins; Carbohydrate-Binding Modules (CBM) in 11 proteins

GH3 (1): M5J74_17445 [URD48123.1]
GH5 (1): M5J74_15430 [URD47727.1]
GH5+CBM32+CBM32 (1): M5J74_08655 [URD52053.1]
GH10 (2): M5J74_12520 [URD52793.1]; M5J74_11260 [URD52552.1]
GH13 (9): M5J74_07900 (TreS) [URD51904.1]; M5J74_23785 (fragment) [URD49330.1]; M5J74_04955 [URD51336.1]; M5J74_07880 (TreY) [URD51900.1]; M5J74_04705 [URD51288.1]; M5J74_12865 (fragment) [URD52861.1]; M5J74_14850 [URD53237.1]; M5J74_29650 [URD53537.1]; M5J74_12870 (fragment) [URD52862.1]
GH13+CBM20 (1): M5J74_09730 [URD52256.1]
GH16 (2): M5J74_27260 [URD49990.1]; M5J74_14600 [URD53190.1]
GH16+CBM84 (1): M5J74_14625 [URD53195.1]
GH23 (1): M5J74_15410 [URD47723.1]
GH31 (2): M5J74_06415 [URD51619.1]; M5J74_18845 [URD48390.1]
GH38 (1): M5J74_27355 [URD50009.1]
GH39 (2): M5J74_24260 [URD49422.1]; M5J74_13465 [URD52978.1]
GH57 (3): M5J74_05370 [URD51416.1]; M5J74_00355 [URD50464.1]; M5J74_16705 [URD47978.1]
GH77 (3): M5J74_07895 (MalQ) [URD51903.1]; M5J74_02685 (MalQ) [URD50900.1]; M5J74_11380 (MalQ) [URD52575.1]
GH100 (3): M5J74_20120 (fragment) [URD48630.1]; M5J74_22220 (fragment) [URD49032.1]; M5J74_05250 [URD51392.1]
GH102 (2): M5J74_15690 [URD47779.1]; M5J74_10675 [URD52437.1]
GH104 (2): M5J74_26925 [URD49927.1]; M5J74_30290 [URD53367.1]
GH116 (1): M5J74_26765 [URD49895.1]
GH133 (2): M5J74_07190 [URD51769.1]; M5J74_28085 [URD50147.1]
GH140 (1): M5J74_13445 [URD52974.1]
GH176 (1): M5J74_24845 [URD49537.1]
GHnc (10): M5J74_20105 (fragment) [URD48627.1]; M5J74_24160 [URD49402.1]; M5J74_09070 [URD52128.1]; M5J74_22225 [URD49033.1]; M5J74_06920 [URD51717.1]; M5J74_27455 [URD50026.1]; M5J74_01295 [URD50637.1]; M5J74_27605 [URD50054.1]; M5J74_01300 [URD50638.1]; M5J74_11400 [URD52579.1]
GT1 (5): M5J74_09325 [URD52178.1]; M5J74_00560 [URD50497.1]; M5J74_00565 [URD50498.1]; M5J74_03935 (fragment) [URD51139.1]; M5J74_03930 (fragment) [URD51138.1]
GT2 (56): M5J74_16365 [URD47912.1]; M5J74_09840 [URD52277.1]; M5J74_15455 [URD47732.1]; M5J74_01495 [URD50673.1]; M5J74_17135 [URD48061.1]; M5J74_06635 [URD51661.1]; M5J74_01280 [URD50634.1]; M5J74_03795 [URD51111.1]; M5J74_06630 [URD51660.1]; M5J74_06480 [URD51632.1]; M5J74_21105 [URD48820.1]; M5J74_06265 [URD51589.1]; M5J74_08520 [URD52027.1]; M5J74_02810 [URD50924.1]; M5J74_02050 [URD50779.1]; M5J74_01275 [URD50633.1]; M5J74_05900 [URD51516.1]; M5J74_24130 [URD49396.1]; M5J74_14905 [URD47623.1]; M5J74_02725 [URD50908.1]; M5J74_03945 [URD51141.1]; M5J74_18380 [URD48303.1]; M5J74_24295 [URD49429.1]; M5J74_25105 (fragment) [URD49587.1]; M5J74_24120 [URD49394.1]; M5J74_03070 [URD50974.1]; M5J74_07155 [URD51762.1]; M5J74_20670 [URD48736.1]; M5J74_22910 [URD49163.1]; M5J74_22685 [URD49119.1]; M5J74_04720 [URD51291.1]; M5J74_03880 [URD51128.1]; M5J74_24235 [URD49417.1]; M5J74_16360 [URD47911.1]; M5J74_00595 (fragment) [URD50504.1]; M5J74_25530 [URD49669.1]; M5J74_01600 [URD50694.1]; M5J74_00860 [URD50555.1]; M5J74_04245 [URD51201.1]; M5J74_24155 [URD49401.1]; M5J74_11175 [URD52536.1]; M5J74_14585 [URD53187.1]; M5J74_12350 [URD52759.1]; M5J74_10800 [URD52462.1]; M5J74_13210 [URD52928.1]; M5J74_12500 [URD52789.1]; M5J74_14575 [URD53185.1]; M5J74_12460 [URD52781.1]; M5J74_14590 [URD53188.1]; M5J74_11155 (fragment) [URD52532.1]; M5J74_12920 [URD52872.1]; M5J74_10540 [URD52411.1]; M5J74_11290 [URD52558.1]; M5J74_12995 [URD52887.1]; M5J74_12480 [URD52785.1]; M5J74_12330 [URD52755.1]
GT4 (75): M5J74_16095 [URD47859.1]; M5J74_03560 [URD51065.1]; M5J74_00590 [URD50503.1]; M5J74_24220 [URD49414.1]; M5J74_04240 [URD51200.1]; M5J74_01255 [URD50629.1]; M5J74_04735 [URD51294.1]; M5J74_24180 [URD49406.1]; M5J74_21110 [URD48821.1]; M5J74_06650 [URD51664.1]; M5J74_00585 [URD50502.1]; M5J74_04235 [URD51199.1]; M5J74_00855 [URD50554.1]; M5J74_23650 [URD49304.1]; M5J74_02045 [URD50778.1]; M5J74_18400 [URD48307.1]; M5J74_15320 [URD47705.1]; M5J74_01290 [URD50636.1]; M5J74_00890 [URD50561.1]; M5J74_27965 [URD50123.1]; M5J74_03865 [URD51125.1]; M5J74_03950 [URD51142.1]; M5J74_24135 [URD49397.1]; M5J74_04225 [URD51197.1]; M5J74_25075 [URD49581.1]; M5J74_06275 [URD51591.1]; M5J74_24100 [URD49391.1]; M5J74_16115 [URD47863.1]; M5J74_27975 [URD50125.1]; M5J74_04220 [URD51196.1]; M5J74_23080 [URD49197.1]; M5J74_24840 [URD49536.1]; M5J74_03940 [URD51140.1]; M5J74_25070 [URD49580.1]; M5J74_25055 [URD49577.1]; M5J74_25195 [URD49605.1]; M5J74_03255 [URD51007.1]; M5J74_16135 [URD47866.1]; M5J74_03250 [URD51006.1]; M5J74_04385 [URD51226.1]; M5J74_24465 [URD49462.1]; M5J74_10140 [URD52334.1]; M5J74_24815 [URD49531.1]; M5J74_06655 [URD51665.1]; M5J74_24460 [URD49461.1]; M5J74_18405 [URD48308.1]; M5J74_25080 [URD49582.1]; M5J74_03265 [URD51009.1]; M5J74_04250 [URD51202.1]; M5J74_03260 [URD51008.1]; M5J74_28400 [URD50208.1]; M5J74_06255 [URD51587.1]; M5J74_14950 [URD47632.1]; M5J74_24455 [URD49460.1]; M5J74_12060 [URD52702.1]; M5J74_12515 [URD52792.1]; M5J74_14615 [URD53193.1]; M5J74_11845 [URD52662.1]; M5J74_11170 [URD52535.1]; M5J74_12510 [URD52791.1]; M5J74_11280 [URD52556.1]; M5J74_11500 (fragment) [URD52596.1]; M5J74_12070 [URD52704.1]; M5J74_12910 [URD52870.1]; M5J74_13000 (fragment) [URD52888.1]; M5J74_11195 [URD52539.1]; M5J74_11270 [URD52554.1]; M5J74_14610 [URD53192.1]; M5J74_11490 [URD52594.1]; M5J74_12875 [URD52863.1]; M5J74_11200 [URD52540.1]; M5J74_12005 [URD52691.1]; M5J74_12485 [URD52786.1]; M5J74_11475 [URD52591.1]; M5J74_13010 [URD52890.1]
GT4+GT4 (1): M5J74_28000 [URD50130.1]
GT5 (2): M5J74_16620 (GlgA) [URD47961.1]; M5J74_15715 (GlgA) [URD47784.1]
GT8 (2): M5J74_12950 [URD52878.1]; M5J74_12970 [URD52882.1]
GT9 (7): M5J74_07385 [URD51807.1]; M5J74_11540 (fragment) [URD52604.1]; M5J74_11545 [URD52605.1]; M5J74_11520 (WaaF) [URD52600.1]; M5J74_11480 [URD52592.1]; M5J74_11535 (fragment) [URD52603.1]; M5J74_11485 (fragment) [URD52593.1]
GT14 (1): M5J74_03790 (fragment) [URD51110.1]
GT19 (1): M5J74_11860 (LpxB) [URD52665.1]
GT26 (6): M5J74_27075 [URD49957.1]; M5J74_03240 [URD51004.1]; M5J74_04335 [URD51216.1]; M5J74_14620 [URD53194.1]; M5J74_12405 [URD52770.1]; M5J74_11265 [URD52553.1]
GT28 (1): M5J74_14455 (MurG) [URD53163.1]
GT35 (4): M5J74_07875 (GlgP) [URD51899.1]; M5J74_02195 [URD50806.1]; M5J74_26940 (GlgP) [URD49930.1]; M5J74_30730 (GlgP) (fragment) [URD53440.1]
GT39 (2): M5J74_18410 (fragment) [URD48309.1]; M5J74_18415 (fragment) [URD53288.1]
GT41 (1): M5J74_11985 [URD52688.1]
GT51 (4): M5J74_07035 [URD51739.1]; M5J74_15660 [URD47773.1]; M5J74_00755 [URD50536.1]; M5J74_01955 [URD50762.1]
GT76 (1): M5J74_27980 [URD50126.1]
GT94 (1): M5J74_24470 [URD49463.1]
GT119 (2): M5J74_25725 (RodA) [URD49704.1]; M5J74_22590 [URD49101.1]
GT121 (1): M5J74_27255 [URD49989.1]
GTnc (12): M5J74_25135 [URD49593.1]; M5J74_24175 (fragment) [URD49405.1]; M5J74_25110 [URD49588.1]; M5J74_03900 [URD51132.1]; M5J74_01250 [URD50628.1]; M5J74_03765 [URD51105.1]; M5J74_08550 [URD52033.1]; M5J74_04260 [URD51204.1]; M5J74_10020 [URD52312.1]; M5J74_25130 [URD49592.1]; M5J74_12490 [URD52787.1]; M5J74_11530 [URD52602.1]
CE3 (2): M5J74_03745 [URD51102.1]; M5J74_03750 [URD51103.1]
CE4 (2): M5J74_28255 (PuuE) [URD50180.1]; M5J74_10275 [URD52361.1]
CE9 (1): M5J74_26295 (NagA) [URD49809.1]
CE11 (1): M5J74_11875 (LpxC) [URD52668.1]
CEnc (1): M5J74_26330 [URD49815.1]
CBM48+GH13 (6): M5J74_28395 [URD50207.1]; M5J74_23780 (fragment) [URD49329.1]; M5J74_07885 (TreZ) [URD51901.1]; M5J74_05930 (fragment) [URD51522.1]; M5J74_07890 (GlgX) [URD51902.1]; M5J74_11410 (GlgX) [URD52581.1]
CBM50 (1): M5J74_09660 [URD52242.1]
CBMnc+GH13 (1): M5J74_06080 (GlgB) [URD51552.1]

The entry described above is Chroococcidiopsis sp. CCNUC1.